A KEGG organism pathway
Organism: Athalassotoga saccharophila (Prokaryotes > Bacteria > Thermotogota > Athalassotoga)
The steps and any description are KEGG's general ones. This genome's genes are matched to them by orthology.

## Genes
ATHSA_0608: DNA-directed RNA polymerase subunit beta [K03043; EC 2.7.7.6]
ATHSA_0609: DNA-directed RNA polymerase subunit beta' [K03046; EC 2.7.7.6]
ATHSA_0072: DNA-directed RNA polymerase subunit alpha [K03040; EC 2.7.7.6]
ATHSA_0494: DNA-directed RNA polymerase subunit omega [K03060; EC 2.7.7.6]
ATHSA_1877: hypothetical protein [K03048]

The pathway described above: RNA polymerase - Athalassotoga saccharophila
KEGG pathway asac03020
Class: Genetic Information Processing > Transcription
